A KEGG organism pathway
Organism: Rugamonas sp. DEMB1 (Prokaryotes > Bacteria > Betaproteobacteria > Rugamonas)
The steps and any description are KEGG's general ones. This genome's genes are matched to them by orthology.

Reactions
Leukotriene A4 => Leukotriene B4. Leukotriene A4 + H2O <=> Leukotriene B4 (R03057, EC 3.3.2.6). Catalysed by leukotriene-A4 hydrolase: QC826_27630.

Other genes on the map
QC826_13895: phospholipase

This pathway is Arachidonic acid metabolism - Rugamonas sp. DEMB1.
KEGG pathway rug00590
Class: Metabolism > Lipid metabolism
